Organism: Erigeron canadensis
Source: MapMan bin assignment (PLAZA 5.0)

Genes assigned to this bin (2):
- ECA246G2728
- ECA246G5046

MapMan bin: Cellular respiration > oxidative phosphorylation > cytochrome c reductase complex > Rieske iron-sulphur component UCR1
Identifier: 2.4.3.4
Parent bin: Cellular respiration > oxidative phosphorylation > cytochrome c reductase complex
